A KEGG organism pathway
Organism: Strigops habroptila (Kakapo) (Eukaryotes > Animals > Birds > Psittaciformes)
Derived from the reference map by orthology, which does not show that the pathway is active here.

Reaction sequence 1:
Step 1: Acyl-CoA + Acetyl-CoA => 3-Oxoacyl-CoA. Acyl-CoA + Acetyl-CoA <=> CoA + 3-Oxoacyl-CoA (R00391, EC 2.3.1.16). Catalysed by acetyl-CoA acyltransferase 2: ACAA2 (115601130); acetyl-CoA acyltransferase: HADHB (115609414).
Step 2: 3-Oxoacyl-CoA <=> (3S)-3-Hydroxyacyl-CoA. (3S)-3-Hydroxyacyl-CoA + NAD+ <=> 3-Oxoacyl-CoA + NADH + H+ (R01778, EC 1.1.1.211, 1.1.1.35). Catalysed by 3-hydroxyacyl-CoA dehydrogenase: HADH (115610291); enoyl-CoA hydratase / long-chain 3-hydroxyacyl-CoA dehydrogenase: HADHA (115609413).
Step 3: (3S)-3-Hydroxyacyl-CoA <=> trans-2,3-Dehydroacyl-CoA. (3S)-3-Hydroxyacyl-CoA <=> trans-2,3-Dehydroacyl-CoA + H2O (R02685, EC 4.2.1.17). Catalysed by enoyl-CoA hydratase: ECHS1 (115608053); enoyl-CoA hydratase / long-chain 3-hydroxyacyl-CoA dehydrogenase: HADHA.
Step 4: trans-2,3-Dehydroacyl-CoA => Acyl-CoA. Acyl-CoA + NADP+ <=> trans-2,3-Dehydroacyl-CoA + NADPH + H+ (R07162, EC 1.3.1.38). Catalysed by mitochondrial enoyl-[acyl-carrier protein] reductase / trans-2-enoyl-CoA reductase: MECR (115615904).
Step 5: From the substrate of step 1: Butanoyl-CoA + Acetyl-CoA => 3-Oxohexanoyl-CoA. Acetyl-CoA + Butanoyl-CoA <=> CoA + 3-Oxohexanoyl-CoA (R01177, EC 2.3.1.16). Catalysed by acetyl-CoA acyltransferase 2: ACAA2; acetyl-CoA acyltransferase: HADHB.
Step 6: 3-Oxohexanoyl-CoA <=> (S)-Hydroxyhexanoyl-CoA. (S)-Hydroxyhexanoyl-CoA + NAD+ <=> 3-Oxohexanoyl-CoA + NADH + H+ (R04748, EC 1.1.1.211, 1.1.1.35). Catalysed by 3-hydroxyacyl-CoA dehydrogenase: HADH; enoyl-CoA hydratase / long-chain 3-hydroxyacyl-CoA dehydrogenase: HADHA.
Step 7: (S)-Hydroxyhexanoyl-CoA <=> trans-Hex-2-enoyl-CoA. (S)-Hydroxyhexanoyl-CoA <=> trans-Hex-2-enoyl-CoA + H2O (R04749, EC 4.2.1.17). Catalysed by enoyl-CoA hydratase: ECHS1; enoyl-CoA hydratase / long-chain 3-hydroxyacyl-CoA dehydrogenase: HADHA.
Step 8: trans-Hex-2-enoyl-CoA => Hexanoyl-CoA. trans-Hex-2-enoyl-CoA + NADPH + H+ <=> Hexanoyl-CoA + NADP+ (R06985, EC 1.3.1.38). Catalysed by mitochondrial enoyl-[acyl-carrier protein] reductase / trans-2-enoyl-CoA reductase: MECR.
Step 9: Hexanoyl-CoA + Acetyl-CoA => 3-Oxooctanoyl-CoA. Hexanoyl-CoA + Acetyl-CoA <=> CoA + 3-Oxooctanoyl-CoA (R04747, EC 2.3.1.16). Catalysed by acetyl-CoA acyltransferase 2: ACAA2; acetyl-CoA acyltransferase: HADHB.
Step 10: 3-Oxooctanoyl-CoA <=> (S)-3-Hydroxyoctanoyl-CoA. (S)-3-Hydroxyoctanoyl-CoA + NAD+ <=> 3-Oxooctanoyl-CoA + NADH + H+ (R04745, EC 1.1.1.211, 1.1.1.35). Catalysed by 3-hydroxyacyl-CoA dehydrogenase: HADH; enoyl-CoA hydratase / long-chain 3-hydroxyacyl-CoA dehydrogenase: HADHA.
Step 11: (S)-3-Hydroxyoctanoyl-CoA <=> trans-Oct-2-enoyl-CoA. (S)-3-Hydroxyoctanoyl-CoA <=> trans-Oct-2-enoyl-CoA + H2O (R04746, EC 4.2.1.17). Catalysed by enoyl-CoA hydratase: ECHS1; enoyl-CoA hydratase / long-chain 3-hydroxyacyl-CoA dehydrogenase: HADHA.
Step 12: trans-Oct-2-enoyl-CoA => Octanoyl-CoA. Octanoyl-CoA + NADP+ <=> trans-Oct-2-enoyl-CoA + NADPH + H+ (R03776, EC 1.3.1.38). Catalysed by mitochondrial enoyl-[acyl-carrier protein] reductase / trans-2-enoyl-CoA reductase: MECR.
Step 13: Octanoyl-CoA + Acetyl-CoA => 3-Oxodecanoyl-CoA. Octanoyl-CoA + Acetyl-CoA <=> CoA + 3-Oxodecanoyl-CoA (R03778, EC 2.3.1.16). Catalysed by acetyl-CoA acyltransferase 2: ACAA2; acetyl-CoA acyltransferase: HADHB.
Step 14: 3-Oxodecanoyl-CoA <=> (S)-Hydroxydecanoyl-CoA. (S)-Hydroxydecanoyl-CoA + NAD+ <=> 3-Oxodecanoyl-CoA + NADH + H+ (R04743, EC 1.1.1.211, 1.1.1.35). Catalysed by 3-hydroxyacyl-CoA dehydrogenase: HADH; enoyl-CoA hydratase / long-chain 3-hydroxyacyl-CoA dehydrogenase: HADHA.
Step 15: (S)-Hydroxydecanoyl-CoA <=> trans-Dec-2-enoyl-CoA. (S)-Hydroxydecanoyl-CoA <=> trans-Dec-2-enoyl-CoA + H2O (R04744, EC 4.2.1.17). Catalysed by enoyl-CoA hydratase: ECHS1; enoyl-CoA hydratase / long-chain 3-hydroxyacyl-CoA dehydrogenase: HADHA.
Step 16: trans-Dec-2-enoyl-CoA => Decanoyl-CoA. Decanoyl-CoA + NADP+ <=> trans-Dec-2-enoyl-CoA + NADPH + H+ (R04753, EC 1.3.1.38). Catalysed by mitochondrial enoyl-[acyl-carrier protein] reductase / trans-2-enoyl-CoA reductase: MECR.
Step 17: Decanoyl-CoA + Acetyl-CoA => 3-Oxododecanoyl-CoA. Decanoyl-CoA + Acetyl-CoA <=> CoA + 3-Oxododecanoyl-CoA (R04742, EC 2.3.1.16). Catalysed by acetyl-CoA acyltransferase 2: ACAA2; acetyl-CoA acyltransferase: HADHB.
Step 18: 3-Oxododecanoyl-CoA <=> (S)-3-Hydroxydodecanoyl-CoA. (S)-3-Hydroxydodecanoyl-CoA + NAD+ <=> 3-Oxododecanoyl-CoA + NADH + H+ (R04741, EC 1.1.1.211, 1.1.1.35). Catalysed by 3-hydroxyacyl-CoA dehydrogenase: HADH; enoyl-CoA hydratase / long-chain 3-hydroxyacyl-CoA dehydrogenase: HADHA.
Step 19: (S)-3-Hydroxydodecanoyl-CoA <=> 2-trans-Dodecenoyl-CoA. (S)-3-Hydroxydodecanoyl-CoA <=> 2-trans-Dodecenoyl-CoA + H2O (R04170, EC 4.2.1.17). Catalysed by enoyl-CoA hydratase: ECHS1; enoyl-CoA hydratase / long-chain 3-hydroxyacyl-CoA dehydrogenase: HADHA.
Step 20: 2-trans-Dodecenoyl-CoA => Lauroyl-CoA. Lauroyl-CoA + NADP+ <=> 2-trans-Dodecenoyl-CoA + NADPH + H+ (R03856, EC 1.3.1.38). Catalysed by mitochondrial enoyl-[acyl-carrier protein] reductase / trans-2-enoyl-CoA reductase: MECR.
Step 21: Lauroyl-CoA + Acetyl-CoA => 3-Oxotetradecanoyl-CoA. Lauroyl-CoA + Acetyl-CoA <=> CoA + 3-Oxotetradecanoyl-CoA (R03858, EC 2.3.1.16). Catalysed by acetyl-CoA acyltransferase 2: ACAA2; acetyl-CoA acyltransferase: HADHB.
Step 22: 3-Oxotetradecanoyl-CoA <=> (S)-3-Hydroxytetradecanoyl-CoA. (S)-3-Hydroxytetradecanoyl-CoA + NAD+ <=> 3-Oxotetradecanoyl-CoA + NADH (R04739, EC 1.1.1.211, 1.1.1.35). Catalysed by 3-hydroxyacyl-CoA dehydrogenase: HADH; enoyl-CoA hydratase / long-chain 3-hydroxyacyl-CoA dehydrogenase: HADHA.
Step 23: (S)-3-Hydroxytetradecanoyl-CoA <=> trans-Tetradec-2-enoyl-CoA. (S)-3-Hydroxytetradecanoyl-CoA <=> trans-Tetradec-2-enoyl-CoA + H2O (R04740, EC 4.2.1.17). Catalysed by enoyl-CoA hydratase: ECHS1; enoyl-CoA hydratase / long-chain 3-hydroxyacyl-CoA dehydrogenase: HADHA.
Step 24: trans-Tetradec-2-enoyl-CoA => Tetradecanoyl-CoA. Tetradecanoyl-CoA + NADP+ <=> trans-Tetradec-2-enoyl-CoA + NADPH + H+ (R03989, EC 1.3.1.38). Catalysed by mitochondrial enoyl-[acyl-carrier protein] reductase / trans-2-enoyl-CoA reductase: MECR.
Step 25: Tetradecanoyl-CoA + Acetyl-CoA => 3-Oxopalmitoyl-CoA. Tetradecanoyl-CoA + Acetyl-CoA <=> CoA + 3-Oxopalmitoyl-CoA (R03991, EC 2.3.1.16). Catalysed by acetyl-CoA acyltransferase 2: ACAA2; acetyl-CoA acyltransferase: HADHB.
Step 26: 3-Oxopalmitoyl-CoA <=> (S)-3-Hydroxyhexadecanoyl-CoA. (S)-3-Hydroxyhexadecanoyl-CoA + NAD+ <=> 3-Oxopalmitoyl-CoA + NADH + H+ (R04737, EC 1.1.1.211, 1.1.1.35). Catalysed by 3-hydroxyacyl-CoA dehydrogenase: HADH; enoyl-CoA hydratase / long-chain 3-hydroxyacyl-CoA dehydrogenase: HADHA.
Step 27: (S)-3-Hydroxyhexadecanoyl-CoA <=> trans-Hexadec-2-enoyl-CoA. (S)-3-Hydroxyhexadecanoyl-CoA <=> trans-Hexadec-2-enoyl-CoA + H2O (R04738, EC 4.2.1.17). Catalysed by enoyl-CoA hydratase: ECHS1; enoyl-CoA hydratase / long-chain 3-hydroxyacyl-CoA dehydrogenase: HADHA.
Step 28: trans-Hexadec-2-enoyl-CoA => Palmitoyl-CoA. Palmitoyl-CoA + NADP+ <=> trans-Hexadec-2-enoyl-CoA + NADPH + H+ (R01278, EC 1.3.1.38). Catalysed by mitochondrial enoyl-[acyl-carrier protein] reductase / trans-2-enoyl-CoA reductase: MECR.

Further reactions:
Palmitoyl-CoA => Hexadecanoic acid. Palmitoyl-CoA + H2O <=> CoA + Hexadecanoic acid (R01274, EC 3.1.2.2, 3.1.2.22). Catalysed by acyl-coenzyme A thioesterase 1/2/4: 115606579, DNAL1 (115606703), 115606704, 115606705; palmitoyl-protein thioesterase: PPT1 (115616135); acyl-coenzyme A thioesterase 7: ACOT7 (115617406).
Malonyl-CoA + Very-long-chain acyl-CoA => Very-long-chain 3-oxoacyl-CoA. Very-long-chain acyl-CoA + Malonyl-CoA <=> Very-long-chain 3-oxoacyl-CoA + CO2 + CoA (R10825, EC 2.3.1.199). Catalysed by elongation of very long chain fatty acids protein 6: ELOVL6 (115610466); elongation of very long chain fatty acids protein 2: ELOVL2 (115606152); elongation of very long chain fatty acids protein 5: ELOVL5 (115609539); elongation of very long chain fatty acids protein 1: ELOVL1 (115611442); elongation of very long chain fatty acids protein 4: ELOVL4 (115609845); elongation of very long chain fatty acids protein 7: ELOVL7 (115601213).
Very-long-chain 3-oxoacyl-CoA => Very-long-chain (3R)-3-hydroxyacyl-CoA. Very-long-chain (3R)-3-hydroxyacyl-CoA + NADP+ <=> Very-long-chain 3-oxoacyl-CoA + NADPH + H+ (R10826, EC 1.1.1.330). Catalysed by 17beta-estradiol 17-dehydrogenase / very-long-chain 3-oxoacyl-CoA reductase: HSD17B12 (115606440).
Very-long-chain (3R)-3-hydroxyacyl-CoA => Very-long-chain trans-2,3-dehydroacyl-CoA. Very-long-chain (3R)-3-hydroxyacyl-CoA <=> Very-long-chain trans-2,3-dehydroacyl-CoA + H2O (R10827, EC 4.2.1.134). Catalysed by very-long-chain (3R)-3-hydroxyacyl-CoA dehydratase: HACD3 (115613217), HACD4 (115619356), HACD1 (115607806), HACD2 (115608324).
Very-long-chain trans-2,3-dehydroacyl-CoA => Long-chain acyl-CoA. Very-long-chain acyl-CoA + NADP+ <=> Very-long-chain trans-2,3-dehydroacyl-CoA + NADPH + H+ (R10828, EC 1.3.1.93). Catalysed by very-long-chain enoyl-CoA reductase: TECR (115612259).
Long-chain acyl-CoA => Long-chain fatty acid. Long-chain acyl-CoA + H2O <=> Long-chain fatty acid + CoA (R09450, EC 3.1.2.2). Catalysed by acyl-coenzyme A thioesterase 1/2/4: 115606579, DNAL1, 115606704, 115606705; acyl-coenzyme A thioesterase 7: ACOT7.

Compounds on the reference map, across all species:
Acetyl-CoA; Acyl-CoA; Malonyl-CoA; Butanoyl-CoA; Palmitoyl-CoA; Fatty acid; Hexadecanoic acid; 3-Oxoacyl-CoA; 2,3-Dehydroacyl-CoA; Long-chain fatty acid; (3S)-3-Hydroxyacyl-CoA; trans-2,3-Dehydroacyl-CoA; Lauroyl-CoA; Octanoyl-CoA; Tetradecanoyl-CoA; Long-chain acyl-CoA; 2-trans-Dodecenoyl-CoA; (S)-3-Hydroxyhexadecanoyl-CoA; 3-Oxopalmitoyl-CoA; (S)-3-Hydroxytetradecanoyl-CoA; 3-Oxotetradecanoyl-CoA; (S)-3-Hydroxydodecanoyl-CoA; 3-Oxododecanoyl-CoA; (S)-Hydroxydecanoyl-CoA; 3-Oxodecanoyl-CoA; (S)-3-Hydroxyoctanoyl-CoA; 3-Oxooctanoyl-CoA; (S)-Hydroxyhexanoyl-CoA; 3-Oxohexanoyl-CoA; Hexanoyl-CoA; trans-Hex-2-enoyl-CoA; trans-Hexadec-2-enoyl-CoA; trans-Tetradec-2-enoyl-CoA; Decanoyl-CoA; trans-Dec-2-enoyl-CoA; trans-Oct-2-enoyl-CoA; Very-long-chain acyl-CoA; Very-long-chain 3-oxoacyl-CoA; Very-long-chain (3R)-3-hydroxyacyl-CoA; Very-long-chain trans-2,3-dehydroacyl-CoA

This pathway is Fatty acid elongation - Strigops habroptila (Kakapo).
KEGG pathway shab00062
Class: Metabolism > Lipid metabolism

Modules complete in this genome:
Fatty acid elongation in endoplasmic reticulum (M00415)
Fatty acid elongation in mitochondria (M00085)

Related pathways:
Fatty acid degradation
